Coenzyme F0 biosynthesis in Actinoplanes italicus

Class: Cofactor biosynthesis. Proteins placed by automatic annotation (unreviewed entries).

Member: 5-amino-6-(D-ribitylamino)uracil--L-tyrosine 4-hydroxyphenyl transferase (EC 2.5.1.147); 7,8-didemethyl-8-hydroxy-5-deazariboflavin synthase (EC 4.3.1.32). Genes: CLV67_101391 (A0A2T0KPJ8)
  5-amino-6-(D-ribitylamino)uracil + L-tyrosine + S-adenosyl-L-methionine = 5-amino-5-(4-hydroxybenzyl)-6-(D-ribitylimino)-5,6-dihydrouracil + 2-iminoacetate + 5'-deoxyadenosine + L-methionine + H(+) [RHEA:55200]
  5-amino-5-(4-hydroxybenzyl)-6-(D-ribitylimino)-5,6-dihydrouracil + S-adenosyl-L-methionine = 7,8-didemethyl-8-hydroxy-5-deazariboflavin + 5'-deoxyadenosine + L-methionine + NH4(+) + H(+) [RHEA:55204]
